Biosynthesis of E-series 18(S)-resolvins

Organism: Schizosaccharomyces pombe
Source: Reactome R-SPO-9018896; GO: long-chain fatty acid biosynthetic process (GO:0042759)

Inferred computationally, by protein orthology, from the curated human pathway; names of forms and residue numbers follow that pathway's proteins.

References, PMID: 16112645, 28573063, 28900017, 28694914, 21766791

Parent pathway: Biosynthesis of EPA-derived SPMs

Steps:

(1) LTA4H:Zn2+ hydrolyses 5S,6S-epoxy-18(S)-HEPE to 18(S)-RvE1
Inputs: H2O + 5(S)6-epoxy-18S-HEPE
Outputs: 18(S)-RvE1
Location: cytosol
Enzyme or catalyst: LTA4H:Zn2+, epoxide hydrolase activity (EC 3.3.2.10)
Where:
  18(S)-RvE1 = (18S)-resolvin E1(1-)
  LTA4H:Zn2+ = complex of Zn2+, LTA4H (lap2)
References, PMID: 21206090, 2995393, 18437155

Members (1): lap2